# Chrdl2
Organism: Mus musculus (translated from human by orthology)
Evidence: text mining, prediction, high-throughput screens or automatic expansion of pathway diagrams; not curated as such by hand
Identifier: D3YV59

Text-mined or predicted regulation:
Transcription factors without a cited paper, each regulates transcription of Chrdl2: Cebpa, Ctcf, Egr1, Foxa1, Gata3, Hnf4a, Stat1 [PAZAR, DoRothEA confidence D]; Tfap2c [HOCOMOCO, PAZAR, DoRothEA confidence C]